Tricarboxylic acid cycle in Candidatus Phaeomarinibacter ectocarpi

Class: Carbohydrate metabolism. Proteins placed by automatic annotation (unreviewed entries).

Sub-pathway: isocitrate from oxaloacetate
Step 1 of 2: citrate synthase (unknown stereospecificity) (EC 2.3.3.16); citrate (Si)-synthase (EC 2.3.3.1). Genes: BN1012_Phect2797 (X5MN59)
  oxaloacetate + acetyl-CoA + H2O = citrate + CoA + H(+) [RHEA:16845]
Step 1 of 2: citrate synthase (unknown stereospecificity) (EC 2.3.3.16); citrate (Si)-synthase (EC 2.3.3.1); 2-methylcitrate synthase (EC 2.3.3.5). Genes: BN1012_Phect892 (X5MMB3)
  oxaloacetate + acetyl-CoA + H2O = citrate + CoA + H(+) [RHEA:16845]
  propanoyl-CoA + oxaloacetate + H2O = (2S,3S)-2-methylcitrate + CoA + H(+) [RHEA:23780]
Step 2 of 2: aconitate hydratase (EC 4.2.1.3); 2-methylisocitrate dehydratase (EC 4.2.1.99). Genes: BN1012_Phect1328 (X5MCU1)
  citrate = D-threo-isocitrate [RHEA:10336]
  (2S,3R)-3-hydroxybutane-1,2,3-tricarboxylate = 2-methyl-cis-aconitate + H2O [RHEA:17941]

Sub-pathway: succinate from succinyl-CoA (ligase route)
Step 1 of 1: succinate--CoA ligase (ADP-forming) (EC 6.2.1.5); succinate--CoA ligase (GDP-forming) (EC 6.2.1.4). Genes: sucD (BN1012_Phect1257, X5MMR8)
  succinate + ATP + CoA = succinyl-CoA + ADP + phosphate [RHEA:17661]
  GTP + succinate + CoA = succinyl-CoA + GDP + phosphate [RHEA:22120]
Step 1 of 1: succinate--CoA ligase (ADP-forming) (EC 6.2.1.5); succinate--CoA ligase (GDP-forming) (EC 6.2.1.4); malate--CoA ligase (EC 6.2.1.9). Genes: sucC (BN1012_Phect1258, X5MCR7)
  succinate + ATP + CoA = succinyl-CoA + ADP + phosphate [RHEA:17661]
  GTP + succinate + CoA = succinyl-CoA + GDP + phosphate [RHEA:22120]
  (S)-malate + ATP + CoA = (S)-malyl-CoA + ADP + phosphate [RHEA:26193]

Sub-pathway: fumarate from succinate (eukaryal route)
Step 1 of 1: succinate dehydrogenase (EC 1.3.5.1). Genes: BN1012_Phect1274 (X5M886), BN1012_Phect1276 (X5MLH4)
  a quinone + succinate = fumarate + a quinol [RHEA:40523]

Sub-pathway: (S)-malate from fumarate
Step 1 of 1: fumarate hydratase (EC 4.2.1.2). Genes: fumC (BN1012_Phect442, X5MLR8)
  (S)-malate = fumarate + H2O [RHEA:12460]

Not placed at a step:
Other members. Genes: BN1012_Phect1277 (X5MMS5)
